UDP-D-xylose biosynthesis

Organism: Digitaria exilis
Source: Plant Reactome R-DEX-1119563

Inferred computationally, by protein orthology, from the curated rice pathway; names of forms and residue numbers follow that pathway's proteins.

Part of: Carbohydrate metabolism

Steps in order:

(1) UDP-glucose 6-dehydrogenase
Inputs: UDP-Glc + H2O + 2 NAD+
Outputs: UDP-GlcA + 2 NADH
Takes place in: cytosol
Catalysed by: Homologues of UDP-glucose 6-dehydrogenase (LOC_OS12G25690.1), UDP-glucose 6-dehydrogenase activity (EC 1.1.1.22)
Where:
  UDP-Glc = UDP-alpha-D-glucose(2-)
  UDP-GlcA = UDP-alpha-D-glucuronate(3-)
  Homologues of UDP-glucose 6-dehydrogenase (LOC_OS12G25690.1) = any of Dexi9A01G0008140, Dexi9B01G0007700
Follows, from another pathway: UDP-glucose 4-epimerase (in Galactose degradation II)
Followed by: step 2

(2) UDP-glucuronate decarboxylase
Inputs: UDP-GlcA
Outputs: UDP-Xyl + CO2
Takes place in: cytosol
Catalysed by: UDP-glucuronate decarboxylase., UDP-glucuronate decarboxylase activity (EC 4.1.1.35)
Where:
  UDP-Xyl = UDP-alpha-D-xylose(2-)
  UDP-glucuronate decarboxylase. = any of Homologues of NAD dependent epimerase/dehydratase family domain containing protein (LOC_OS03G16980.1), Homologues of UDP-D-apiose/UDP-D-xylose synthase (LOC_Os01g73790)
  Homologues of NAD dependent epimerase/dehydratase family domain containing protein (LOC_OS03G16980.1) = any of Dexi9A01G0039640, Dexi9B01G0038650
  Homologues of UDP-D-apiose/UDP-D-xylose synthase (LOC_Os01g73790) = any of Dexi5A01G0040110, Dexi5B01G0039790

Genes (6): Dexi5A01G0040110, Dexi5B01G0039790, Dexi9A01G0008140, Dexi9A01G0039640, Dexi9B01G0007700, Dexi9B01G0038650